Beta-ketoadipate pathway in Paraburkholderia tuberum

Class: Aromatic compound metabolism. Proteins placed by automatic annotation (unreviewed entries).

Sub-pathway: 5-oxo-4,5-dihydro-2-furylacetate from catechol
Step 1 of 3: catechol 1,2-dioxygenase (EC 1.13.11.1). Genes: SAMN05445850_0726 (A0A1H1B4N8)
  catechol + O2 = cis,cis-muconate + 2 H(+) [RHEA:23852]
Step 3 of 3: muconolactone Delta-isomerase (EC 5.3.3.4). Genes: SAMN05445850_0727 (A0A1H1B4R9)
  (S)-muconolactone = (4,5-dihydro-5-oxofuran-2-yl)-acetate [RHEA:12348]
